Pathway: Insect hormone biosynthesis - Drosophila miranda
KEGG pathway dmn00981
Organism: Drosophila miranda (Eukaryotes > Animals > Insects > Diptera)
Genes are placed on KEGG's reference pathway by orthology. The organism may not use every step.
Class: Metabolism > Metabolism of terpenoids and polyketides

## Molting hormone biosynthesis, insects, 2,22,25-trideoxyecdysone => ecdysone => 20-hydroxyecdysone (module M01013, complete in this genome)
1) 2,22,25-Trideoxyecdysone <=> 2,22-Dideoxyecdysone (R08133, EC 1.14.-.-). Catalysed by ecdysteroid 25-hydroxylase: phtm (108164672).
2) 2,22-Dideoxyecdysone => 2-Deoxyecdysone. 2,22-Dideoxyecdysone + Oxygen + 2 Reduced adrenal ferredoxin + 2 H+ <=> 2-Deoxyecdysone + 2 Oxidized adrenal ferredoxin + H2O (R08134, EC 1.14.15.44). Catalysed by 3-dehydro-2,22-dideoxyecdysone 22-hydroxylase: dib (108152978).
3) 2-Deoxyecdysone <=> Ecdysone (R08135, EC 1.14.-.-). Catalysed by ecdysteroid 2-hydroxylase: sad (108156856).
4) Ecdysone => 20-Hydroxyecdysone. Ecdysone + Reduced acceptor + Oxygen <=> 20-Hydroxyecdysone + Acceptor + H2O (R02374, EC 1.14.99.22). Catalysed by ecdysone 20-monooxygenase: shd (108153350).

## Juvenile hormone biosynthesis, insects, farnesyl-PP => juvenile hormone III (module M01047, partly present)
1) trans,trans-Farnesyl diphosphate => (2E,6E)-Farnesol. trans,trans-Farnesyl diphosphate + 2 H2O <=> (2E,6E)-Farnesol + 2 Orthophosphate (R08144, EC 3.1.3.-). Catalysed by farnesyl diphosphate phosphatase: 108159243, 108164960, 108164961.
2) (2E,6E)-Farnesol => 2-trans,6-trans-Farnesal. (2E,6E)-Farnesol + NADP+ <=> 2-trans,6-trans-Farnesal + NADPH + H+ (R03264, EC 1.1.1.216). Catalysed by NADP+-dependent farnesol dehydrogenase: 108150850, 108151202, 108154295, 108155726, 108157162, 108157803, 108162957, 108165133, 108165134.
3) 2-trans,6-trans-Farnesal => Farnesoic acid. 2-trans,6-trans-Farnesal + NAD+ + H2O <=> Farnesoic acid + NADH + H+ (R08146, EC 1.2.1.3). Catalysed by aldehyde dehydrogenase (NAD+): 108156052, 108163578, 108163579.
4) Farnesoic acid => Methyl farnesoate. Farnesoic acid + S-Adenosyl-L-methionine <=> Methyl farnesoate + S-Adenosyl-L-homocysteine (R08147, EC 2.1.1.325). Catalysed by juvenile hormone-III synthase: jhamt (108161394).
5) Methyl farnesoate => Juvenile hormone III. Reaction R08148. No gene is listed for this step.
6) From the product of step 3: Farnesoic acid => Juvenile hormone III acid. Reaction R10925. No gene is listed for this step.
7) Juvenile hormone III acid => Juvenile hormone III. Juvenile hormone III acid + S-Adenosyl-L-methionine <=> Juvenile hormone III + S-Adenosyl-L-homocysteine (R08151, EC 2.1.1.325). Catalysed by juvenile hormone-III synthase: jhamt.

## Further reactions
- Juvenile hormone III => Juvenile hormone III acid. Juvenile hormone III + H2O <=> Juvenile hormone III acid + Methanol (R08149, EC 3.1.1.59). Catalysed by juvenile-hormone esterase: 108158080, Jhe (108160294), 108160295.
- Juvenile hormone III acid => (10S)-Juvenile hormone III acid diol. Juvenile hormone III acid + H2O <=> (10S)-Juvenile hormone III acid diol (R08152). Catalysed by juvenile hormone epoxide hydrolase: Jheh1 (108158465), Jheh2 (108160636), 108160871, Jheh3 (117188120), 117191103.
- Juvenile hormone III => (10S)-Juvenile hormone III diol. Juvenile hormone III + H2O <=> (10S)-Juvenile hormone III diol (R08153). Catalysed by juvenile hormone epoxide hydrolase: Jheh1, Jheh2, 108160871, Jheh3, 117191103.
- (10S)-Juvenile hormone III diol => (10S)-Juvenile hormone III acid diol. (10S)-Juvenile hormone III diol + H2O <=> (10S)-Juvenile hormone III acid diol + Methanol (R08150, EC 3.1.1.59). Catalysed by juvenile-hormone esterase: 108158080, Jhe, 108160295.
- Ecdysone => 3-Dehydroecdysone. Ecdysone + Oxygen <=> 3-Dehydroecdysone + Hydrogen peroxide (R02373, EC 1.1.3.16). Catalysed by ecdysone oxidase: 108155790.
- 20-Hydroxyecdysone <=> 20,26-Dihydroxyecdysone (R08143, EC 1.14.-.-). Catalysed by 26-hydroxylase: Cyp18a1 (108164673).
- Cholesterol => 7-Dehydrocholesterol. Cholesterol + Oxygen + NADH + H+ <=> 7-Dehydrocholesterol + NAD+ + 2 H2O (R11007, EC 1.14.19.21). Catalysed by cholesterol 7-desaturase: nvd (108153908).
- 7-Dehydrocholesterol <=> 14alpha-Hydroxy-5beta-cholest-7-ene-3,6-dione (R08132). Catalysed by cytochrome P450 family 307 subfamily A: spo (108165315), 117187272.
- 14alpha-Hydroxy-5beta-cholest-7-ene-3,6-dione <=> 2,22-Dideoxy-3-dehydroecdysone (R08136, EC 1.14.-.-). Catalysed by ecdysteroid 25-hydroxylase: phtm.
- 2,22-Dideoxy-3-dehydroecdysone => 3-Dehydro-2-deoxyecdysone. 2,22-Dideoxy-3-dehydroecdysone + Oxygen + 2 Reduced adrenal ferredoxin + 2 H+ <=> 3-Dehydro-2-deoxyecdysone + 2 Oxidized adrenal ferredoxin + H2O (R08138, EC 1.14.15.44). Catalysed by 3-dehydro-2,22-dideoxyecdysone 22-hydroxylase: dib.
- 3-Dehydro-2-deoxyecdysone <=> 3-Dehydroecdysone (R08139, EC 1.14.-.-). Catalysed by ecdysteroid 2-hydroxylase: sad.
- Cholesterol => 7-Dehydrocholesterol. Cholesterol + Oxygen + NADPH + H+ <=> 7-Dehydrocholesterol + NADP+ + 2 H2O (R11008, EC 1.14.19.21). Catalysed by cholesterol 7-desaturase: nvd.

## Modules complete in this genome
- Molting hormone biosynthesis, insects, 2,22,25-trideoxyecdysone => ecdysone => 20-hydroxyecdysone (M01013)
